Hydrogen sulfide biosynthesis in Aeromicrobium fastidiosum

Class: Sulfur metabolism. Proteins placed by automatic annotation (unreviewed entries).

Sub-pathway: sulfite from sulfate
Step 2 of 3: adenylyl-sulfate kinase (EC 2.7.1.25). Genes: cysC (ESP62_005790, A0A641ASK8)
  adenosine 5'-phosphosulfate + ATP = 3'-phosphoadenylyl sulfate + ADP + H(+) [RHEA:24152]
